One subsystem of 16bestgem Undaria pinnatifida, a genome-scale metabolic model of Undaria pinnatifida: 4 reactions and 12 genes.

reaction | equation | compartment | EC | gene rule | PMID
ICL | D-threo-isocitrate <=> glyoxylate + succinate | cytosol | - | (UNPIN0417CG0080) or (UNPIN0723CG0030) or (UNPIN0058CG0470 and UNPIN0792CG0030) or (UNPIN0232CG0010) | -
L-Malate glyoxylate-lyase (CoA-acetylating) | acetyl-CoA + H2O + glyoxylate => H+ + (S)-malate + CoA | cytosol | - | UNPIN0417CG0080 | -
(S)-malate:NAD+ oxidoreductase | (S)-malate + NAD+ <=> oxaloacetate + NADH + H+ | cytosol | - | (UNPIN0175CG0090) or (UNPIN0350CG0120 and UNPIN0111CG0020) or (UNPIN0032CG0130) or (UNPIN0136CG0270) or (UNPIN0111CG0020) or (UNPIN0350CG0120) | -
Citrate oxaloacetate-lyase ((pro-3S)-CH2COO- -> acetyl-CoA) | acetyl-CoA + H2O + oxaloacetate => citrate + CoA + H+ | cytosol | - | (UNPIN0013CG0610) or (UNPIN0294CG0160) | -

Subsystem: glyoxylate cycle